Organism: Flagellimonas lutaonensis. Proteins placed by automatic annotation (unreviewed entries).

Sub-pathway: 5-aminolevulinate from L-glutamyl-tRNA(Glu)
Step 1 of 2: glutamyl-tRNA reductase (EC 1.2.1.70). Genes: hemA (VC82_1485, A0A0D5YS50)
  (S)-4-amino-5-oxopentanoate + tRNA(Glu) + NADP(+) = L-glutamyl-tRNA(Glu) + NADPH + H(+) [RHEA:12344]
Step 2 of 2: glutamate-1-semialdehyde 2,1-aminomutase (EC 5.4.3.8). Genes: hemL (VC82_887, A0A0D5YQH9)
  (S)-4-amino-5-oxopentanoate = 5-aminolevulinate [RHEA:14265]

Sub-pathway: coproporphyrinogen-III from 5-aminolevulinate
Step 1 of 4: porphobilinogen synthase (EC 4.2.1.24). Genes: VC82_1477 (A0A0D5YT80)
  2 5-aminolevulinate = porphobilinogen + 2 H2O + H(+) [RHEA:24064]
Step 4 of 4: uroporphyrinogen decarboxylase (EC 4.1.1.37). Genes: hemE (VC82_1482, A0A0D5YT84)
  uroporphyrinogen III + 4 H(+) = coproporphyrinogen III + 4 CO2 [RHEA:19865]

Sub-pathway: protoporphyrinogen-IX from coproporphyrinogen-III (AdoMet route)
Step 1 of 1: coproporphyrinogen dehydrogenase (EC 1.3.98.3). Genes: VC82_1850 (A0A0D5YT51)
  coproporphyrinogen III + 2 S-adenosyl-L-methionine = protoporphyrinogen IX + 2 5'-deoxyadenosine + 2 L-methionine + 2 CO2 [RHEA:15425]

Sub-pathway: protoporphyrin-IX from protoporphyrinogen-IX
Step 1 of 1. Genes: VC82_1513 (A0A0D5YTD9)
  protoporphyrinogen IX + 3 A = protoporphyrin IX + 3 AH2 [RHEA:62000]

Pathway: protoporphyrin-IX biosynthesis (porphyrin-containing compound metabolism) in Flagellimonas lutaonensis.
